Carnitine biosynthesis in Botrytis cinerea B05.10

Class: Amine and polyamine biosynthesis. Proteins placed by automatic annotation (unreviewed entries).

Member: trimethyllysine dioxygenase (EC 1.14.11.8). Genes: BCIN_10g02100 (A0A384JUG1)
  N(6),N(6),N(6)-trimethyl-L-lysine + 2-oxoglutarate + O2 = (3S)-3-hydroxy-N(6),N(6),N(6)-trimethyl-L-lysine + succinate + CO2 [RHEA:14181]
